# Protein biosynthesis > ribosome biogenesis > rRNA biosynthesis > post-transcriptional rRNA modification > methylation > C/D small nucleolar ribonucleoprotein (snoRNP) rRNA methylation complex > snoRNP scaffold component Nop58

Organism: Spirodela polyrhiza
Source: MapMan bin assignment (PLAZA 5.0)

Genes assigned to this bin (1):
- Spipo22G0010900

Identifier: 17.1.1.2.1.5.3
Parent bin: Protein biosynthesis > ribosome biogenesis > rRNA biosynthesis > post-transcriptional rRNA modification > methylation > C/D small nucleolar ribonucleoprotein (snoRNP) rRNA methylation complex
